Protein pupylation in Sanguibacter gelidistatuariae

Class: Protein modification. Proteins placed by automatic annotation (unreviewed entries).

Other members. Genes: pafA (SAMN05216410_3086, A0A1G6TDE4)
